# Nicotinate and nicotinamide metabolism - Niallia tiangongensis
KEGG pathway ntgc00760
Organism: Niallia tiangongensis (Prokaryotes > Bacteria > Bacilli > Niallia)
Derived from the reference map by orthology, which does not show that the pathway is active here.
Class: Metabolism > Metabolism of cofactors and vitamins

NAD biosynthesis, aspartate => quinolinate => NAD (module M00115, complete in this genome)
Step 1: L-Aspartate => Iminoaspartate. L-Aspartate + Oxygen <=> Iminoaspartate + Hydrogen peroxide (R00481, EC 1.4.3.16). Catalysed by L-aspartate oxidase: nadB (AB3U99_11450).
Step 2: Iminoaspartate => Quinolinate. Quinolinate + 2 H2O + Orthophosphate <=> Iminoaspartate + Glycerone phosphate (R04292, EC 2.5.1.72). Catalysed by quinolinate synthase: nadA (AB3U99_11460).
Step 3: Quinolinate => Nicotinate D-ribonucleotide. Nicotinate D-ribonucleotide + Diphosphate + CO2 <=> Quinolinate + 5-Phospho-alpha-D-ribose 1-diphosphate (R03348, EC 2.4.2.19). Catalysed by nicotinate-nucleotide pyrophosphorylase (carboxylating): nadC (AB3U99_11455).
Step 4: Nicotinate D-ribonucleotide <=> Deamino-NAD+. ATP + Nicotinate D-ribonucleotide <=> Diphosphate + Deamino-NAD+ (R03005, EC 2.7.7.18). Catalysed by nicotinate-nucleotide adenylyltransferase: nadD (AB3U99_08375), AB3U99_16040.
Step 5: Deamino-NAD+ => NAD+. ATP + Deamino-NAD+ + Ammonia <=> AMP + Diphosphate + NAD+ (R00189, EC 6.3.1.5). Catalysed by NAD+ synthase: nadE (AB3U99_12140).

Further reactions
* Maleic acid <=> Fumarate (R01087, EC 5.2.1.1). Catalysed by maleate isomerase: AB3U99_21655.
* Succinate semialdehyde => Succinate. Succinate semialdehyde + NAD+ + H2O <=> Succinate + NADH + H+ (R00713, EC 1.2.1.16). Catalysed by succinate-semialdehyde dehydrogenase / glutarate-semialdehyde dehydrogenase: AB3U99_20065.
* Succinate semialdehyde => Succinate. Succinate semialdehyde + NADP+ + H2O <=> Succinate + NADPH + H+ (R00714, EC 1.2.1.16, 1.2.1.79). Catalysed by succinate-semialdehyde dehydrogenase / glutarate-semialdehyde dehydrogenase: AB3U99_20065.
* Nicotinate D-ribonucleotide <=> Nicotinate. Nicotinate D-ribonucleotide + Diphosphate + ADP + Orthophosphate <=> Nicotinate + 5-Phospho-alpha-D-ribose 1-diphosphate + ATP + H2O + H+ (R01724, EC 6.3.4.21). Catalysed by nicotinate phosphoribosyltransferase: AB3U99_08370, AB3U99_12135.
* Nicotinate D-ribonucleotide => Nicotinate D-ribonucleoside. Nicotinate D-ribonucleotide + H2O <=> Nicotinate D-ribonucleoside + Orthophosphate (R03346, EC 3.1.3.5). Catalysed by 5'/3'-nucleotidase: surE (AB3U99_02520); 5'-nucleotidase / UDP-sugar diphosphatase: AB3U99_05445.
* Nicotinate D-ribonucleoside <=> Nicotinate. Nicotinate D-ribonucleoside + Orthophosphate <=> Nicotinate + alpha-D-Ribose 1-phosphate + H+ (R02295, EC 2.4.2.1). Catalysed by purine-nucleoside phosphorylase: AB3U99_14825; purine-nucleoside phosphorylase: deoD (AB3U99_13895).
* Nicotinamide D-ribonucleotide <=> NAD+. ATP + Nicotinamide D-ribonucleotide <=> Diphosphate + NAD+ (R00137, EC 2.7.7.18). Catalysed by nicotinate-nucleotide adenylyltransferase: nadD, AB3U99_16040.
* NAD+ => NADP+. ATP + NAD+ <=> ADP + NADP+ (R00104, EC 2.7.1.23). Catalysed by NAD+ kinase: AB3U99_06730.
* Nicotinamide D-ribonucleotide => Nicotinamide-beta-riboside. Nicotinamide D-ribonucleotide + H2O <=> Nicotinamide-beta-riboside + Orthophosphate (R02323, EC 3.1.3.5). Catalysed by 5'/3'-nucleotidase: surE; 5'-nucleotidase / UDP-sugar diphosphatase: AB3U99_05445.
* Nicotinamide-beta-riboside <=> Nicotinamide. Nicotinamide-beta-riboside + Orthophosphate <=> Nicotinamide + alpha-D-Ribose 1-phosphate (R02294, EC 2.4.2.1). Catalysed by purine-nucleoside phosphorylase: AB3U99_14825; purine-nucleoside phosphorylase: deoD.

Modules complete in this genome
* NAD biosynthesis, aspartate => quinolinate => NAD (M00115)
